Path2Models BMID000000142014: Terpenoid backbone biosynthesis
Organism: Caldicellulosiruptor obsidiansis (strain ATCC BAA-2073 / strain OB47)
16 reactions and 18 genes.
The model assigns no subsystems; reactions are grouped by the KEGG pathway of their KEGG reaction, so a group may be only a fragment of its pathway. Arrows are two-way because the pipeline did not curate directions.

reaction | equation | compartment | EC | gene rule | PMID
MNXR1819_i: 1-Deoxy-D-xylulose-5-phosphate pyruvate-lyase (carboxylating) | H(+) + pyruvate + D-glyceraldehyde 3-phosphate <-> CO(2) + 1-deoxy-D-xylulose 5-phosphate(2-) | intracellular | 2.2.1.7 | COB47_1269 or MetaCyc_GH1S_1306_MONOMER | -
MNXR1818_i: 1-Deoxy-D-xylulose-5-phosphate isomeroreductase | H(+) + NADPH + 1-deoxy-D-xylulose 5-phosphate(2-) <-> 2-C-methyl-D-erythritol 4-phosphate(2-) + NADP(+) | intracellular | 1.1.1.267 | COB47_1623 or MetaCyc_GH1S_1662_MONOMER | -
MNXR3483_i: CTP: 2-C-Methyl-D-erythritol 4-phosphate cytidylyltransferase | H(+) + diphosphate(3-) + 4-CDP-2-C-methyl-D-erythritol(2-) <-> H(+) + 2-C-methyl-D-erythritol 4-phosphate(2-) + CTP(3-) | intracellular | 2.7.7.60 | COB47_1032 or MetaCyc_GH1S_1062_MONOMER | -
MNXR57608_i: dimethyallyl diphosphate:NADP+ oxidoreductase | Dimethylallyl diphosphate + H2O + NADP(+) <-> H(+) + NADPH + 1-hydroxy-2-methyl-2-(E)-butenyl 4-diphosphate | intracellular | 1.17.1.2 | COB47_1230 or MetaCyc_GH1S_1267_MONOMER | -
MNXR57061_i: (E)-4-hydroxy-3-methylbut-2-en-1-yl-diphosphate:oxidized ferredoxin oxidoreductase (hydrating) | H(+) + 2-C-methyl-D-erythritol 2,4-cyclic diphosphate(2-) + 2 reduced ferredoxin <-> 2 oxidized ferredoxin + H2O + 1-hydroxy-2-methyl-2-(E)-butenyl 4-diphosphate | intracellular | 1.17.7.1 | COB47_1621 or MetaCyc_GH1S_1660_MONOMER | -
MNXR55241_i: R08210 | Dimethylallyl diphosphate + H2O + NAD(+) <-> H(+) + NADH(2-) + 1-hydroxy-2-methyl-2-(E)-butenyl 4-diphosphate | intracellular | 1.17.1.2 | COB47_1230 | -
MNXR57060_i: isopentenyl-diphosphate:NAD(P)+ oxidoreductase | H2O + NADP(+) + Isopentenyl diphosphate <-> H(+) + NADPH + 1-hydroxy-2-methyl-2-(E)-butenyl 4-diphosphate | intracellular | 1.17.1.2 | COB47_1230 or MetaCyc_GH1S_1267_MONOMER | -
MNXR55660_i: isopentenyl-diphosphate:NAD+ oxidoreductase | H2O + NAD(+) + Isopentenyl diphosphate <-> H(+) + NADH(2-) + 1-hydroxy-2-methyl-2-(E)-butenyl 4-diphosphate | intracellular | 1.17.1.2 | COB47_1230 | -
MNXR1102_i: ATP:4-(Cytidine 5'-diphospho)-2-C-methyl-D-erythritol 2-phosphotransferase | H(+) + 4-CDP-2-C-methyl-D-erythritol 2-phosphate + ADP <-> 4-CDP-2-C-methyl-D-erythritol(2-) + ATP | intracellular | 2.7.1.148 | COB47_1016 or MetaCyc_GH1S_1044_MONOMER | -
MNXR3474_i: 2-Phospho-4-(cytidine 5'-diphospho)-2-C-methyl-D-erythritol CMP-lyase (cyclizing) | 4-CDP-2-C-methyl-D-erythritol 2-phosphate <-> 2-C-methyl-D-erythritol 2,4-cyclic diphosphate(2-) + CMP | intracellular | 4.6.1.12 | COB47_1395 or MetaCyc_GH1S_1432_MONOMER | -
MNXR61243_i: CAAX protease | H2O + S-Farnesyl protein <-> a peptide + Protein C-terminal S-farnesyl-L-cysteine | intracellular | 3.4.22.-, 3.4.24.84 | COB47_0970 | -
MNXR55657_i: Isopentenyl-diphosphate delta3-delta2-isomerase | Dimethylallyl diphosphate <-> Isopentenyl diphosphate | intracellular | 5.3.3.2 | - | -
MNXR55238_i: GPPSYN-RXN | Dimethylallyl diphosphate + Isopentenyl diphosphate <-> Geranyl diphosphate + diphosphate(3-) | intracellular | 2.5.1.1, 2.5.1.10, 2.5.1.29 | COB47_1509 | -
MNXR55607_i: Geranyl-diphosphate:isopentenyl-diphosphate geranyltrans-transferase | Geranyl diphosphate + Isopentenyl diphosphate <-> diphosphate(3-) + Farnesyl diphosphate | intracellular | 2.5.1.1, 2.5.1.10, 2.5.1.29 | COB47_1509 | -
MNXR55990_i: (2E,6E)-farnesyl-diphosphate:isopentenyl-diphosphate cistransferase (adding 8 isopentenyl units) | Farnesyl diphosphate + 8 Isopentenyl diphosphate <-> 8 diphosphate(3-) + Undecaprenyl diphosphate | intracellular | 2.5.1.31 | COB47_1625 or MetaCyc_GH1S_1664_MONOMER | -
MNXR55435_i: trans,trans-Farnesyl-diphosphate:isopentenyl-diphosphate farnesyltranstransferase | Farnesyl diphosphate + Isopentenyl diphosphate <-> diphosphate(3-) + Geranylgeranyl diphosphate | intracellular | 2.5.1.29 | COB47_1509 | -

Genes: COB47_1269, MetaCyc_GH1S_1306_MONOMER, COB47_1623, MetaCyc_GH1S_1662_MONOMER, COB47_1032, MetaCyc_GH1S_1062_MONOMER, COB47_1016, MetaCyc_GH1S_1044_MONOMER, COB47_1395, MetaCyc_GH1S_1432_MONOMER, COB47_1621, MetaCyc_GH1S_1660_MONOMER, COB47_1230, MetaCyc_GH1S_1267_MONOMER, COB47_1509, COB47_1625, MetaCyc_GH1S_1664_MONOMER, COB47_0970